Vitamin B2 metabolism in Ruminiclostridium thermocellum ATCC 27405
Subsystem of AGORA2 Ruminiclostridium thermocellum ATCC 27405, a genome-scale metabolic model of Ruminiclostridium thermocellum ATCC 27405, version 2.01. It holds 9 reactions and 6 genes.

reaction | equation | compartment | EC | gene rule | PMID
3,4-Dihydroxy-2-butanone-4-phosphate synthase | D-ribulose 5-phosphate(2-) => 3,4-dihydroxy-2-butanone 4-phosphate + Formate + H+ | cytosol | 4.1.99.12 | CTHE_RS00545 and CTHE_RS00545 | -
riboflavin synthase | 4-(1-D-Ribitylamino)-5-aminouracil + 3,4-dihydroxy-2-butanone 4-phosphate => 6,7-Dimethyl-8-(1-D-ribityl)lumazine + 2 H2O + phosphate | cytosol | 2.5.1.9 | ribH [CTHE_RS00550] | -
riboflavin synthase | 2 6,7-Dimethyl-8-(1-D-ribityl)lumazine => 4-(1-D-Ribitylamino)-5-aminouracil + Riboflavin | cytosol | 2.5.1.9 | CTHE_RS00540 | -
Riboflavin Kinase | ATP + Riboflavin => ADP + FMN + H+ | cytosol | 2.7.1.26 | CTHE_RS05110 and CTHE_RS05110 | -
FMN Adenylyltransferase | ATP + FMN + H+ => FAD + Diphosphate | cytosol | 2.7.7.2 | CTHE_RS05110 and CTHE_RS05110 | -
GTP cyclohydrolase II | GTP + 3 H2O => 2,5-Diamino-6-hydroxy-4-(5-phosphoribosylamino)-pyrimidine + Formate + 2 H+ + Diphosphate | cytosol | 3.5.4.25 | CTHE_RS00545 | -
diaminohydroxyphosphoribosylaminopyrimidine deaminase | 2,5-Diamino-6-hydroxy-4-(5-phosphoribosylamino)-pyrimidine + H2O + H+ => 5-Amino-6-(5-phosphoribosylamino)uracil + Ammonium | cytosol | 3.5.4.26 | ribD [CTHE_RS00535] and ribD [CTHE_RS00535] | -
5-amino-6-(5-phosphoribosylamino)uracil reductase | 5-Amino-6-(5-phosphoribosylamino)uracil + H+ + NADPH => 5-Amino-6-(5-phosphoribitylamino)uracil + NADP+ | cytosol | 1.1.1.193 | ribD [CTHE_RS00535] | -
GTP diphosphokinase | ATP + GTP => AMP + Guanosine 3-diphosphate 5-triphosphate + H+ | cytosol | 2.7.6.5 | CTHE_RS06985 | -

Genes: ribD, CTHE_RS00545, CTHE_RS05110, CTHE_RS06985, ribH, CTHE_RS00540